L-lysine biosynthesis via DAP pathway in Vibrio gigantis

Class: Amino-acid biosynthesis. Proteins placed by automatic annotation (unreviewed entries).

Sub-pathway: (S)-tetrahydrodipicolinate from L-aspartate
Step 1 of 4: aspartate kinase (EC 2.7.2.4). Genes: lysC (F4W18_23465, A0A5M9N5H0), F4W18_20050 (A0A5M9NCU9)
  L-aspartate + ATP = 4-phospho-L-aspartate + ADP [RHEA:23776]
Step 1 of 4: aspartate kinase (EC 2.7.2.4); homoserine dehydrogenase (EC 1.1.1.3). Genes: F4W18_18170 (A0A5M9NBJ5)
  L-aspartate + ATP = 4-phospho-L-aspartate + ADP [RHEA:23776]
  L-homoserine + NAD(+) = L-aspartate 4-semialdehyde + NADH + H(+) [RHEA:15757]
  L-homoserine + NADP(+) = L-aspartate 4-semialdehyde + NADPH + H(+) [RHEA:15761]
Step 1 of 4: aspartate kinase (EC 2.7.2.4); homoserine dehydrogenase (EC 1.1.1.3). Genes: thrA (F4W18_21680, A0A5M9N8Q8)
  L-aspartate + ATP = 4-phospho-L-aspartate + ADP [RHEA:23776]
  L-homoserine + NADP(+) = L-aspartate 4-semialdehyde + NADPH + H(+) [RHEA:15761]
  L-homoserine + NAD(+) = L-aspartate 4-semialdehyde + NADH + H(+) [RHEA:15757]
Step 2 of 4: aspartate-semialdehyde dehydrogenase (EC 1.2.1.11). Genes: asd (F4W18_14775, A0A5M9NU94), asd (F4W18_14330, A0A5M9NUE0)
  L-aspartate 4-semialdehyde + phosphate + NADP(+) = 4-phospho-L-aspartate + NADPH + H(+) [RHEA:24284]
Step 3 of 4: 4-hydroxy-tetrahydrodipicolinate synthase (EC 4.3.3.7). Genes: dapA (F4W18_11820, A0A5M9P083)
  L-aspartate 4-semialdehyde + pyruvate = (2S,4S)-4-hydroxy-2,3,4,5-tetrahydrodipicolinate + H2O + H(+) [RHEA:34171]
Step 4 of 4: 4-hydroxy-tetrahydrodipicolinate reductase (EC 1.17.1.8). Genes: dapB (F4W18_21575, A0A5M9NAS7)
  (S)-2,3,4,5-tetrahydrodipicolinate + NAD(+) + H2O = (2S,4S)-4-hydroxy-2,3,4,5-tetrahydrodipicolinate + NADH + H(+) [RHEA:35323]
  (S)-2,3,4,5-tetrahydrodipicolinate + NADP(+) + H2O = (2S,4S)-4-hydroxy-2,3,4,5-tetrahydrodipicolinate + NADPH + H(+) [RHEA:35331]

Sub-pathway: LL-2,6-diaminopimelate from (S)-tetrahydrodipicolinate (succinylase route)
Step 1 of 3: 2,3,4,5-tetrahydropyridine-2,6-dicarboxylate N-succinyltransferase (EC 2.3.1.117). Genes: dapD (F4W18_23175, A0A5M9N327)
  (S)-2,3,4,5-tetrahydrodipicolinate + succinyl-CoA + H2O = (S)-2-succinylamino-6-oxoheptanedioate + CoA [RHEA:17325]
Step 3 of 3: succinyl-diaminopimelate desuccinylase (EC 3.5.1.18). Genes: dapE (F4W18_11800, A0A5M9NY21)
  N-succinyl-(2S,6S)-2,6-diaminopimelate + H2O = (2S,6S)-2,6-diaminopimelate + succinate [RHEA:22608]

Sub-pathway: DL-2,6-diaminopimelate from LL-2,6-diaminopimelate
Step 1 of 1: diaminopimelate epimerase (EC 5.1.1.7). Genes: dapF (F4W18_24350, A0A5M9N368)
  (2S,6S)-2,6-diaminopimelate = meso-2,6-diaminopimelate [RHEA:15393]

Sub-pathway: L-lysine from DL-2,6-diaminopimelate
Step 1 of 1: diaminopimelate decarboxylase (EC 4.1.1.20). Genes: lysA (F4W18_24355, A0A5M9N8T0)
  meso-2,6-diaminopimelate + H(+) = L-lysine + CO2 [RHEA:15101]
